One subsystem of Gut microbiome atlas model msp_1582, a genome-scale metabolic model of unclassified Butyricimonas (metagenomic species pangenome msp_1582): 6 reactions.
The model file names no subsystems; reactions are grouped by the subsystem or pathway that their identifiers have in BiGG, VMH, KEGG or MetaCyc, so a group may be only a fragment of its pathway.

1. 4-hydroxybenzoate,NADPH:oxygen oxidoreductase (1-hydroxylating,, EC 1.14.13.64
   NADPH + O2 + 2 H+ + 4-Hydroxybenzoate -> H2O + NADP + CO2 + Quinol  (cytosol)

2. (S)-3-Hydroxybutanoyl-CoA:NADP+ oxidoreductase, EC 1.1.1.157
   NADPH + H+ + Acetoacetyl-CoA -> NADP + (S)-3-Hydroxybutyryl-CoA  (cytosol)

3. Glutaconyl-1-CoA carboxy-lyase, EC 4.1.1.70
   H+ + Glutaconyl-1-CoA -> CO2 + Crotonyl-CoA  (cytosol)

4. 4-Carboxymuconolactone carboxy-lyase, EC 4.1.1.44
   H+ + 4-Carboxymuconolactone <-> CO2 + 3-oxoadipate-enol-lactone  (cytosol)

5. 2-Hydroxy-2-hydropyrone-4,6-dicarboxylate:NAD+ 6-oxidoreductase, EC 1.2.1.45
   NAD + 2-Hydroxy-2-hydropyrone-4,6-dicarboxylate -> NADH + H+ + 2-Pyrone-4,6-dicarboxylate  (cytosol)

6. 2-Hydroxy-2-hydropyrone-4,6-dicarboxylate:NADP+ 6-oxidoreductase, EC 1.2.1.45
   NADP + 2-Hydroxy-2-hydropyrone-4,6-dicarboxylate <-> NADPH + H+ + 2-Pyrone-4,6-dicarboxylate  (cytosol)

Subsystem: Benzoate degradation